Pathway: Exopolysaccharide biosynthesis - Prevotella melaninogenica
KEGG pathway pmz00543
Organism: Prevotella melaninogenica (Prokaryotes > Bacteria > Bacteroidota > Prevotella)
Genes are placed on KEGG's reference pathway by orthology. The organism may not use every step.
Class: Metabolism > Glycan biosynthesis and metabolism

Extracellular polysaccharides or exopolysaccharides (EPS) are diverse macromolecules synthesized by microorganisms and secreted into the surrounding environment. Major parts of biofilms for bacterial communities are formed by exopolysaccharides, such as colonic acid, alginate, Psl polysaccharide, poly-N-acetyl-glucosamine and vibrio polysaccharide. Other examples of EPSs include amylovoran and stewartan in plant-pathogenic bacteria, as well as industrially used xanthan.

## Genes
- HMPREF0659_A6458: glycosyltransferase, group 4 family [K02851; EC 2.7.8.33, 2.7.8.35]
- HMPREF0659_A5465: MBOAT family protein [K19294]
- HMPREF0659_A6860: MBOAT family protein [K19294]
- HMPREF0659_A5906: bacterial transferase hexapeptide repeat protein [K00640; EC 2.3.1.30]
- HMPREF0659_A6749: putative serine O-acetyltransferase [K00640; EC 2.3.1.30]
